Methylamine degradation in Kibdelosporangium aridum

Class: One-carbon metabolism. Proteins placed by automatic annotation (unreviewed entries).

Other members. Genes: SAMN05661093_10493 (A0A1W2FZ46), SAMN05661093_10786 (A0A1Y5Y8I2)
